Riboflavin biosynthesis in Haloterrigena salina JCM 13891

Class: Cofactor biosynthesis. Proteins placed by automatic annotation (unreviewed entries).

Sub-pathway: 2-hydroxy-3-oxobutyl phosphate from D-ribulose 5-phosphate
Step 1 of 1: 3,4-dihydroxy-2-butanone-4-phosphate synthase (EC 4.1.99.12). Genes: C477_08893 (M0CC21)
  D-ribulose 5-phosphate = (2S)-2-hydroxy-3-oxobutyl phosphate + formate + H(+) [RHEA:18457]

Sub-pathway: riboflavin from 2-hydroxy-3-oxobutyl phosphate and 5-amino-6-(D-ribitylamino)uracil
Step 1 of 2: 6,7-dimethyl-8-ribityllumazine synthase (EC 2.5.1.78). Genes: ribH (C477_20659, M0BY51)
  (2S)-2-hydroxy-3-oxobutyl phosphate + 5-amino-6-(D-ribitylamino)uracil = 6,7-dimethyl-8-(1-D-ribityl)lumazine + phosphate + 2 H2O + H(+) [RHEA:26152]

Not placed at a step:
Member: 2,5-diamino-6-(ribosylamino)-4(3H)-pyrimidinone 5'-phosphate reductase (EC 1.1.1.302). Genes: C477_16745 (M0BYQ6)
  2,5-diamino-6-(1-D-ribitylamino)pyrimidin-4(3H)-one 5'-phosphate + NADP(+) = 2,5-diamino-6-(1-D-ribosylamino)pyrimidin-4(3H)-one 5'-phosphate + NADPH + H(+) [RHEA:27278]
  2,5-diamino-6-(1-D-ribitylamino)pyrimidin-4(3H)-one 5'-phosphate + NAD(+) = 2,5-diamino-6-(1-D-ribosylamino)pyrimidin-4(3H)-one 5'-phosphate + NADH + H(+) [RHEA:27274]
